Tetrahydrofolate interconversion in Chryseobacterium antibioticum

Class: One-carbon metabolism. Proteins placed by automatic annotation (unreviewed entries).

Member: glycine hydroxymethyltransferase (EC 2.1.2.1). Genes: glyA (HHL23_11660, A0A7Y0FS76)
  (6R)-5,10-methylene-5,6,7,8-tetrahydrofolate + glycine + H2O = (6S)-5,6,7,8-tetrahydrofolate + L-serine [RHEA:15481]
Member: methylenetetrahydrofolate reductase (NADH) (EC 1.5.1.54); methylenetetrahydrofolate reductase [NAD(P)H] (EC 1.5.1.20). Genes: metF (HHL23_11075, A0A7Y0AN88)
  (6S)-5-methyl-5,6,7,8-tetrahydrofolate + NAD(+) = (6R)-5,10-methylene-5,6,7,8-tetrahydrofolate + NADH + H(+) [RHEA:19821]
Member: methenyltetrahydrofolate cyclohydrolase (EC 3.5.4.9); methylenetetrahydrofolate dehydrogenase (NADP(+)) (EC 1.5.1.5). Genes: folD (HHL23_07365, A0A7Y0FQW0)
  (6R)-5,10-methenyltetrahydrofolate + H2O = (6R)-10-formyltetrahydrofolate + H(+) [RHEA:23700]
  (6R)-5,10-methylene-5,6,7,8-tetrahydrofolate + NADP(+) = (6R)-5,10-methenyltetrahydrofolate + NADPH [RHEA:22812]
